# RNA biosynthesis > RNA polymerase II-dependent transcription > transcription co-activation > MEDIATOR complex > regulatory kinase module > component MED12

Organism: Capsicum annuum
Source: MapMan bin assignment (PLAZA 5.0)

Genes assigned to this bin (1):
- CAN.G78.79

Identifier: 15.3.4.4.4.1
Parent bin: RNA biosynthesis > RNA polymerase II-dependent transcription > transcription co-activation > MEDIATOR complex > regulatory kinase module
